Organism: Panicum hallii
Source: MapMan bin assignment (PLAZA 5.0)

Genes assigned to this bin (3):
- Pahal.5G507300
- Pahal.6G254100
- Pahal.9G370400

MapMan bin: Cell cycle organisation > cell cycle control > regulation > MuvB/DREAM regulatory complexes > component ALY
Identifier: 13.1.2.1.1
Parent bin: Cell cycle organisation > cell cycle control > regulation > MuvB/DREAM regulatory complexes
